Thyroid hormone biosynthesis in Labrus bergylta

Class: Hormone biosynthesis. Proteins placed by automatic annotation (unreviewed entries).

Member: NAD(P)H oxidase (H2O2-forming) (EC 1.6.3.1). Genes: ENSLBEG00000015043.1 (A0A3Q3FHW2)
  NADPH + O2 + H(+) = H2O2 + NADP(+) [RHEA:11260]
  NADH + O2 + H(+) = H2O2 + NAD(+) [RHEA:11264]
